ecMitoYeast (mitoYeast-GEM): Reactions with no subsystem (part 5 of 33)
Organism: Saccharomyces cerevisiae S288C
4698 reactions and 1182 genes.

reaction | equation | compartment | EC | gene rule | PMID
prot_P00175_modification_ims | ferroheme b [mitochondrion] + apo prot P00175 [mitochondrial intermembrane space] → holo prot P00175 [mitochondrial intermembrane space] | several | - | - | -
holo_prot_P00424 translocation | 3.6 PMF [mitochondrial intermembrane space] + holo_prot_P00424 [cytoplasm] + 0.0047081 holo_prot_P10507 [mitochondrion] + 0.0047081 holo_prot_P11914 [mitochondrion] + 0.0119136 holo_prot_P32897 [mitochondrial membrane] + 0.0119136 holo_prot_P39515 [mitochondrial membrane] + 0.0119136 holo_prot_P53220 [mitochondrial membrane] + 0.0119136 holo_prot_Q02776 [mitochondrial membrane] + 0.00497222 holo_prot_P07213 [mitochondrial outer membrane] + 0.00994444 holo_prot_P23644 [mitochondrial outer membrane] + 0.00994444 holo_prot_P33448 [mitochondrial outer membrane] + 0.00497222 holo_prot_P35180 [mitochondrial outer membrane] + 0.00994444 holo_prot_P49334 [mitochondrial outer membrane] + 0.00994444 holo_prot_P53507 [mitochondrial outer membrane] + 0.00994444 holo_prot_P80967 [mitochondrial outer membrane] → 3.6 PMF [mitochondrion] + prot_presequence [mitochondrion] + holo_prot_P00424 [mitochondrial membrane] | several | - | TOM5 [YPR133W-A] and TOM6 [YOR045W] and TOM7 [YNL070W] and TOM20 [YGR082W] and TOM22 [YNL131W] and TOM40 [YMR203W] and TOM70 [YNL121C] and TIM17 [YJL143W] and TIM21 [YGR033C] and TIM23 [YNR017W] and TIM50 [YPL063W] and MAS1 [YLR163C] and MAS2 [YHR024C] and COX5A [YNL052W] | -
ferrocytochrome-c:oxygen oxidoreductase (No4) | 8.0109e-07 holo prot P00044 [mitochondrial intermembrane space] + 4.0054e-07 holo_prot_P00401 [mitochondrial membrane] + 4.0054e-07 holo_prot_P00410 [mitochondrial membrane] + 4.0054e-07 holo_prot_P00420 [mitochondrial membrane] + 8.0109e-07 holo_prot_P00424 [mitochondrial membrane] + 4.0054e-07 holo_prot_P00427 [mitochondrial membrane] + 4.0054e-07 holo_prot_P04037 [mitochondrial membrane] + 8.0109e-07 holo_prot_P04039 [mitochondrial membrane] + 4.0054e-07 holo_prot_P07255 [mitochondrial membrane] + 4.0054e-07 holo_prot_P10174 [mitochondrial membrane] + 4.0054e-07 holo_prot_P32799 [mitochondrial membrane] + 4.0054e-07 holo_prot_Q01519 [mitochondrial membrane] + pmet_r_0438 [mitochondrion] → 0.5 H2O [mitochondrion] + ferricytochrome c [mitochondrial intermembrane space] + 0.75 PMF [mitochondrial intermembrane space] + coupling [mitochondrion] | several | - | COX1 [Q0045] and COX2 [Q0250] and COX3 [Q0275] and COX9 [YDL067C] and COX4 [YGL187C] and COX13 [YGL191W] and COX6 [YHR051W] and CYC1 [YJR048W] and COX12 [YLR038C] and COX8 [YLR395C] and COX7 [YMR256C] and COX5A [YNL052W] | -
holo_prot_P32830 translocation | 2 ferricytochrome c [mitochondrial intermembrane space] + holo_prot_P32830 [cytoplasm] + 0.109513 holo prot P27882 [mitochondrial intermembrane space] + 0.109513 holo_prot_P36046 [mitochondrial membrane] + 0.109513 holo prot P36078 [mitochondrial intermembrane space] + 0.00497222 holo_prot_P07213 [mitochondrial outer membrane] + 0.00994444 holo_prot_P23644 [mitochondrial outer membrane] + 0.00994444 holo_prot_P33448 [mitochondrial outer membrane] + 0.00497222 holo_prot_P35180 [mitochondrial outer membrane] + 0.00994444 holo_prot_P49334 [mitochondrial outer membrane] + 0.00994444 holo_prot_P53507 [mitochondrial outer membrane] + 0.00994444 holo_prot_P80967 [mitochondrial outer membrane] → 2 ferrocytochrome c [mitochondrial intermembrane space] + holo prot P32830 [mitochondrial intermembrane space] | several | - | (MIA40 [YKL195W] and ERV1 [YGR029W] and HOT13 [YKL084W] and CYC1 [YJR048W]) or (MIA40 [YKL195W] and ERV1 [YGR029W] and HOT13 [YKL084W] and CYC7 [YEL039C]) | -
holo_prot_Q12328 translocation | holo_prot_Q12328 [cytoplasm] + 0.0228223 holo prot O74700 [mitochondrial intermembrane space] + 0.0228223 holo prot P32830 [mitochondrial intermembrane space] + 0.0228223 holo_prot_P47045 [mitochondrial membrane] + 0.0228223 holo prot P87108 [mitochondrial intermembrane space] + 0.0228223 holo_prot_Q08749 [mitochondrial membrane] + 0.00497222 holo_prot_P07213 [mitochondrial outer membrane] + 0.00994444 holo_prot_P23644 [mitochondrial outer membrane] + 0.00994444 holo_prot_P33448 [mitochondrial outer membrane] + 0.00497222 holo_prot_P35180 [mitochondrial outer membrane] + 0.00994444 holo_prot_P49334 [mitochondrial outer membrane] + 0.00994444 holo_prot_P53507 [mitochondrial outer membrane] + 0.00994444 holo_prot_P80967 [mitochondrial outer membrane] → holo_prot_Q12328 [mitochondrial membrane] | several | - | TIM22 [YDL217C] and TIM54 [YJL054W] and TIM18 [YOR297C] and TIM12 [YBR091C] and TIM9 [YEL020W-A] and TIM10 [YHR005C-A] | -
holo_prot_P32897 translocation | holo_prot_P32897 [cytoplasm] + 0.0228223 holo prot O74700 [mitochondrial intermembrane space] + 0.0228223 holo prot P32830 [mitochondrial intermembrane space] + 0.0228223 holo_prot_P47045 [mitochondrial membrane] + 0.0228223 holo prot P87108 [mitochondrial intermembrane space] + 0.0228223 holo_prot_Q08749 [mitochondrial membrane] + 0.0228223 holo_prot_Q12328 [mitochondrial membrane] + 0.00497222 holo_prot_P07213 [mitochondrial outer membrane] + 0.00994444 holo_prot_P23644 [mitochondrial outer membrane] + 0.00994444 holo_prot_P33448 [mitochondrial outer membrane] + 0.00497222 holo_prot_P35180 [mitochondrial outer membrane] + 0.00994444 holo_prot_P49334 [mitochondrial outer membrane] + 0.00994444 holo_prot_P53507 [mitochondrial outer membrane] + 0.00994444 holo_prot_P80967 [mitochondrial outer membrane] → holo_prot_P32897 [mitochondrial membrane] | several | - | TIM22 [YDL217C] and TIM54 [YJL054W] and TIM18 [YOR297C] and TIM12 [YBR091C] and TIM9 [YEL020W-A] and TIM10 [YHR005C-A] | -
holo_prot_P00425 translocation | 3.6 PMF [mitochondrial intermembrane space] + holo_prot_P00425 [cytoplasm] + 0.0047081 holo_prot_P10507 [mitochondrion] + 0.0047081 holo_prot_P11914 [mitochondrion] + 0.0119136 holo_prot_P32897 [mitochondrial membrane] + 0.0119136 holo_prot_P39515 [mitochondrial membrane] + 0.0119136 holo_prot_P53220 [mitochondrial membrane] + 0.0119136 holo_prot_Q02776 [mitochondrial membrane] + 0.00497222 holo_prot_P07213 [mitochondrial outer membrane] + 0.00994444 holo_prot_P23644 [mitochondrial outer membrane] + 0.00994444 holo_prot_P33448 [mitochondrial outer membrane] + 0.00497222 holo_prot_P35180 [mitochondrial outer membrane] + 0.00994444 holo_prot_P49334 [mitochondrial outer membrane] + 0.00994444 holo_prot_P53507 [mitochondrial outer membrane] + 0.00994444 holo_prot_P80967 [mitochondrial outer membrane] → 3.6 PMF [mitochondrion] + prot_presequence [mitochondrion] + holo_prot_P00425 [mitochondrial membrane] | several | - | TOM5 [YPR133W-A] and TOM6 [YOR045W] and TOM7 [YNL070W] and TOM20 [YGR082W] and TOM22 [YNL131W] and TOM40 [YMR203W] and TOM70 [YNL121C] and TIM17 [YJL143W] and TIM21 [YGR033C] and TIM23 [YNR017W] and TIM50 [YPL063W] and MAS1 [YLR163C] and MAS2 [YHR024C] and COX5B [YIL111W] | -
ferrocytochrome-c:oxygen oxidoreductase (No3) | 8.0109e-07 holo prot P00044 [mitochondrial intermembrane space] + 4.0054e-07 holo_prot_P00401 [mitochondrial membrane] + 4.0054e-07 holo_prot_P00410 [mitochondrial membrane] + 4.0054e-07 holo_prot_P00420 [mitochondrial membrane] + 4.0054e-07 holo_prot_P00425 [mitochondrial membrane] + 4.0054e-07 holo_prot_P00427 [mitochondrial membrane] + 4.0054e-07 holo_prot_P04037 [mitochondrial membrane] + 8.0109e-07 holo_prot_P04039 [mitochondrial membrane] + 4.0054e-07 holo_prot_P07255 [mitochondrial membrane] + 4.0054e-07 holo_prot_P10174 [mitochondrial membrane] + 4.0054e-07 holo_prot_P32799 [mitochondrial membrane] + 4.0054e-07 holo_prot_Q01519 [mitochondrial membrane] + pmet_r_0438 [mitochondrion] → 0.5 H2O [mitochondrion] + ferricytochrome c [mitochondrial intermembrane space] + 0.75 PMF [mitochondrial intermembrane space] + coupling [mitochondrion] | several | - | COX1 [Q0045] and COX2 [Q0250] and COX3 [Q0275] and COX9 [YDL067C] and COX4 [YGL187C] and COX13 [YGL191W] and COX6 [YHR051W] and COX5B [YIL111W] and CYC1 [YJR048W] and COX12 [YLR038C] and COX8 [YLR395C] and COX7 [YMR256C] | -
holo_prot_P87108 translocation | 2 ferricytochrome c [mitochondrial intermembrane space] + holo_prot_P87108 [cytoplasm] + 0.109513 holo prot P27882 [mitochondrial intermembrane space] + 0.109513 holo_prot_P36046 [mitochondrial membrane] + 0.109513 holo prot P36078 [mitochondrial intermembrane space] + 0.00497222 holo_prot_P07213 [mitochondrial outer membrane] + 0.00994444 holo_prot_P23644 [mitochondrial outer membrane] + 0.00994444 holo_prot_P33448 [mitochondrial outer membrane] + 0.00497222 holo_prot_P35180 [mitochondrial outer membrane] + 0.00994444 holo_prot_P49334 [mitochondrial outer membrane] + 0.00994444 holo_prot_P53507 [mitochondrial outer membrane] + 0.00994444 holo_prot_P80967 [mitochondrial outer membrane] → 2 ferrocytochrome c [mitochondrial intermembrane space] + holo prot P87108 [mitochondrial intermembrane space] | several | - | (MIA40 [YKL195W] and ERV1 [YGR029W] and HOT13 [YKL084W] and CYC1 [YJR048W]) or (MIA40 [YKL195W] and ERV1 [YGR029W] and HOT13 [YKL084W] and CYC7 [YEL039C]) | -
holo_prot_P39515 translocation | holo_prot_P39515 [cytoplasm] + 0.0228223 holo prot O74700 [mitochondrial intermembrane space] + 0.0228223 holo prot P32830 [mitochondrial intermembrane space] + 0.0228223 holo_prot_P47045 [mitochondrial membrane] + 0.0228223 holo prot P87108 [mitochondrial intermembrane space] + 0.0228223 holo_prot_Q08749 [mitochondrial membrane] + 0.0228223 holo_prot_Q12328 [mitochondrial membrane] + 0.00497222 holo_prot_P07213 [mitochondrial outer membrane] + 0.00994444 holo_prot_P23644 [mitochondrial outer membrane] + 0.00994444 holo_prot_P33448 [mitochondrial outer membrane] + 0.00497222 holo_prot_P35180 [mitochondrial outer membrane] + 0.00994444 holo_prot_P49334 [mitochondrial outer membrane] + 0.00994444 holo_prot_P53507 [mitochondrial outer membrane] + 0.00994444 holo_prot_P80967 [mitochondrial outer membrane] → holo_prot_P39515 [mitochondrial membrane] | several | - | TIM22 [YDL217C] and TIM54 [YJL054W] and TIM18 [YOR297C] and TIM12 [YBR091C] and TIM9 [YEL020W-A] and TIM10 [YHR005C-A] | -
holo_prot_P00427 translocation | 4.32 ATP [mitochondrion] + 4.32 H2O [mitochondrion] + 1.8 PMF [mitochondrial intermembrane space] + holo_prot_P00427 [cytoplasm] + 0.0047081 holo_prot_P40051 [mitochondrion] + 0.0047081 holo_prot_P10507 [mitochondrion] + 0.0047081 holo_prot_P11914 [mitochondrion] + 0.0119136 holo_prot_P0CS90 [mitochondrion] + 0.0238272 holo_prot_P38523 [mitochondrion] + 0.0119136 holo_prot_P42949 [mitochondrion] + 0.0119136 holo_prot_Q01852 [mitochondrion] + 0.0119136 holo_prot_Q07914 [mitochondrion] + 0.0119136 holo_prot_P32897 [mitochondrial membrane] + 0.0119136 holo_prot_P39515 [mitochondrial membrane] + 0.0119136 holo_prot_P53220 [mitochondrial membrane] + 0.0119136 holo_prot_Q02776 [mitochondrial membrane] + 0.00497222 holo_prot_P07213 [mitochondrial outer membrane] + 0.00994444 holo_prot_P23644 [mitochondrial outer membrane] + 0.00994444 holo_prot_P33448 [mitochondrial outer membrane] + 0.00497222 holo_prot_P35180 [mitochondrial outer membrane] + 0.00994444 holo_prot_P49334 [mitochondrial outer membrane] + 0.00994444 holo_prot_P53507 [mitochondrial outer membrane] + 0.00994444 holo_prot_P80967 [mitochondrial outer membrane] → 4.32 ADP [mitochondrion] + 4.32 H+ [mitochondrion] + 4.32 phosphate [mitochondrion] + 1.8 PMF [mitochondrion] + prot_presequence [mitochondrion] + holo_prot_P00427 [mitochondrial membrane] | several | - | TOM5 [YPR133W-A] and TOM6 [YOR045W] and TOM7 [YNL070W] and TOM20 [YGR082W] and TOM22 [YNL131W] and TOM40 [YMR203W] and TOM70 [YNL121C] and TIM17 [YJL143W] and TIM21 [YGR033C] and TIM23 [YNR017W] and TIM50 [YPL063W] and TIM44 [YIL022W] and PAM16 [YJL104W] and PAM18 [YLR008C] and SSC1 [YJR045C] and MGE1 [YOR232W] and MAS1 [YLR163C] and MAS2 [YHR024C] and ICP55 [YER078C] and COX6 [YHR051W] | -
apo_prot_P00431 translocation | 5.4 PMF [mitochondrial intermembrane space] + apo_prot_P00431 [cytoplasm] + 0.0047081 holo_prot_P10507 [mitochondrion] + 0.0047081 holo_prot_P11914 [mitochondrion] + 0.0119136 holo_prot_P32897 [mitochondrial membrane] + 0.0119136 holo_prot_P39515 [mitochondrial membrane] + 0.0119136 holo_prot_P53220 [mitochondrial membrane] + 0.0119136 holo_prot_Q02776 [mitochondrial membrane] + 0.00497222 holo_prot_P07213 [mitochondrial outer membrane] + 0.00994444 holo_prot_P23644 [mitochondrial outer membrane] + 0.00994444 holo_prot_P33448 [mitochondrial outer membrane] + 0.00497222 holo_prot_P35180 [mitochondrial outer membrane] + 0.00994444 holo_prot_P49334 [mitochondrial outer membrane] + 0.00994444 holo_prot_P53507 [mitochondrial outer membrane] + 0.00994444 holo_prot_P80967 [mitochondrial outer membrane] → 5.4 PMF [mitochondrion] + apo prot P00431 [mitochondrial intermembrane space] + prot_presequence [mitochondrion] | several | - | TOM5 [YPR133W-A] and TOM6 [YOR045W] and TOM7 [YNL070W] and TOM20 [YGR082W] and TOM22 [YNL131W] and TOM40 [YMR203W] and TOM70 [YNL121C] and TIM17 [YJL143W] and TIM21 [YGR033C] and TIM23 [YNR017W] and TIM50 [YPL063W] and MAS1 [YLR163C] and MAS2 [YHR024C] and CCP1 [YKR066C] | -
prot_P00431_modification_ims | ferroheme b [mitochondrion] + apo prot P00431 [mitochondrial intermembrane space] → holo prot P00431 [mitochondrial intermembrane space] | several | - | - | -
holo_prot_P00447 translocation | 8.28 ATP [mitochondrion] + 8.28 H2O [mitochondrion] + 1.8 PMF [mitochondrial intermembrane space] + holo_prot_P00447 [cytoplasm] + 0.0047081 holo_prot_P10507 [mitochondrion] + 0.0047081 holo_prot_P11914 [mitochondrion] + 0.0119136 holo_prot_P0CS90 [mitochondrion] + 0.0238272 holo_prot_P38523 [mitochondrion] + 0.0119136 holo_prot_P42949 [mitochondrion] + 0.0119136 holo_prot_Q01852 [mitochondrion] + 0.0119136 holo_prot_Q07914 [mitochondrion] + 0.0119136 holo_prot_P32897 [mitochondrial membrane] + 0.0119136 holo_prot_P39515 [mitochondrial membrane] + 0.0119136 holo_prot_P53220 [mitochondrial membrane] + 0.0119136 holo_prot_Q02776 [mitochondrial membrane] + 0.00497222 holo_prot_P07213 [mitochondrial outer membrane] + 0.00994444 holo_prot_P23644 [mitochondrial outer membrane] + 0.00994444 holo_prot_P33448 [mitochondrial outer membrane] + 0.00497222 holo_prot_P35180 [mitochondrial outer membrane] + 0.00994444 holo_prot_P49334 [mitochondrial outer membrane] + 0.00994444 holo_prot_P53507 [mitochondrial outer membrane] + 0.00994444 holo_prot_P80967 [mitochondrial outer membrane] → 8.28 ADP [mitochondrion] + 8.28 H+ [mitochondrion] + 8.28 phosphate [mitochondrion] + 1.8 PMF [mitochondrion] + prot_presequence [mitochondrion] + holo_prot_P00447 [mitochondrion] | several | - | TOM5 [YPR133W-A] and TOM6 [YOR045W] and TOM7 [YNL070W] and TOM20 [YGR082W] and TOM22 [YNL131W] and TOM40 [YMR203W] and TOM70 [YNL121C] and TIM17 [YJL143W] and TIM21 [YGR033C] and TIM23 [YNR017W] and TIM50 [YPL063W] and TIM44 [YIL022W] and PAM16 [YJL104W] and PAM18 [YLR008C] and SSC1 [YJR045C] and MGE1 [YOR232W] and MAS1 [YLR163C] and MAS2 [YHR024C] and SOD2 [YHR008C] | -
superoxide:superoxide oxidoreductase (No1) | 2 H+ + 2 superoxide + 2.7778e-09 holo_prot_P00447 → hydrogen peroxide + oxygen | mitochondrion | - | SOD2 [YHR008C] | -
superoxide:superoxide oxidoreductase (reversible) (No1) | hydrogen peroxide + oxygen + 2.7778e-09 holo_prot_P00447 → 2 H+ + 2 superoxide | mitochondrion | - | SOD2 [YHR008C] | -
holo_prot_P00830 translocation | 19.16 ATP [mitochondrion] + 19.16 H2O [mitochondrion] + 8.1 PMF [mitochondrial intermembrane space] + holo_prot_P00830 [cytoplasm] + 0.0047081 holo_prot_P10507 [mitochondrion] + 0.0047081 holo_prot_P11914 [mitochondrion] + 0.0119136 holo_prot_P0CS90 [mitochondrion] + 0.0238272 holo_prot_P38523 [mitochondrion] + 0.0119136 holo_prot_P42949 [mitochondrion] + 0.0119136 holo_prot_Q01852 [mitochondrion] + 0.0119136 holo_prot_Q07914 [mitochondrion] + 0.0119136 holo_prot_P32897 [mitochondrial membrane] + 0.0119136 holo_prot_P39515 [mitochondrial membrane] + 0.0119136 holo_prot_P53220 [mitochondrial membrane] + 0.0119136 holo_prot_Q02776 [mitochondrial membrane] + 0.00497222 holo_prot_P07213 [mitochondrial outer membrane] + 0.00994444 holo_prot_P23644 [mitochondrial outer membrane] + 0.00994444 holo_prot_P33448 [mitochondrial outer membrane] + 0.00497222 holo_prot_P35180 [mitochondrial outer membrane] + 0.00994444 holo_prot_P49334 [mitochondrial outer membrane] + 0.00994444 holo_prot_P53507 [mitochondrial outer membrane] + 0.00994444 holo_prot_P80967 [mitochondrial outer membrane] → 19.16 ADP [mitochondrion] + 19.16 H+ [mitochondrion] + 19.16 phosphate [mitochondrion] + 8.1 PMF [mitochondrion] + prot_presequence [mitochondrion] + holo_prot_P00830 [mitochondrial membrane] | several | - | TOM5 [YPR133W-A] and TOM6 [YOR045W] and TOM7 [YNL070W] and TOM20 [YGR082W] and TOM22 [YNL131W] and TOM40 [YMR203W] and TOM70 [YNL121C] and TIM17 [YJL143W] and TIM21 [YGR033C] and TIM23 [YNR017W] and TIM50 [YPL063W] and TIM44 [YIL022W] and PAM16 [YJL104W] and PAM18 [YLR008C] and SSC1 [YJR045C] and MGE1 [YOR232W] and MAS1 [YLR163C] and MAS2 [YHR024C] and ATP2 [YJR121W] | -
ATP synthase (No1) | 6.9444e-06 holo_prot_P00830 [mitochondrial membrane] + 2.3148e-06 holo_prot_P00854 [mitochondrial membrane] + 2.3148e-06 holo_prot_P00856 [mitochondrial membrane] + 2.3148e-06 holo_prot_P05626 [mitochondrial membrane] + 6.9444e-06 holo_prot_P07251 [mitochondrial membrane] + 2.3148e-06 holo_prot_P09457 [mitochondrial membrane] + 2.3148e-06 holo_prot_P21306 [mitochondrial membrane] + 2.3148e-06 holo_prot_P30902 [mitochondrial membrane] + 2.3148e-06 holo_prot_P38077 [mitochondrial membrane] + 2.3148e-05 holo_prot_P61829 [mitochondrial membrane] + 2.3148e-06 holo_prot_P81449 [mitochondrial membrane] + 2.3148e-06 holo_prot_P81450 [mitochondrial membrane] + 2.3148e-06 holo_prot_Q06405 [mitochondrial membrane] + 2.3148e-06 holo_prot_Q12165 [mitochondrial membrane] + 2.3148e-06 holo_prot_Q12349 [mitochondrial membrane] + pmet_r_0226 [mitochondrion] → ATP [mitochondrion] + H2O [mitochondrion] + 3 PMF [mitochondrion] | several | - | ATP8 [Q0080] and ATP6 [Q0085] and OLI1 [Q0130] and ATP1 [YBL099W] and ATP3 [YBR039W] and ATP16 [YDL004W] and ATP5 [YDR298C] and TIM11 [YDR322C-A] and ATP17 [YDR377W] and ATP2 [YJR121W] and ATP7 [YKL016C] and ATP14 [YLR295C] and ATP18 [YML081C-A] and ATP4 [YPL078C] and ATP15 [YPL271W] | -
ATP synthase (No2) | 6.9444e-06 holo_prot_P00830 [mitochondrial membrane] + 2.3148e-06 holo_prot_P00854 [mitochondrial membrane] + 2.3148e-06 holo_prot_P00856 [mitochondrial membrane] + 2.3148e-06 holo_prot_P05626 [mitochondrial membrane] + 6.9444e-06 holo_prot_P07251 [mitochondrial membrane] + 2.3148e-06 holo_prot_P09457 [mitochondrial membrane] + 2.3148e-06 holo_prot_P21306 [mitochondrial membrane] + 2.3148e-06 holo_prot_P30902 [mitochondrial membrane] + 2.3148e-06 holo_prot_P38077 [mitochondrial membrane] + 2.3148e-05 holo_prot_P61829 [mitochondrial membrane] + 2.3148e-06 holo_prot_P81450 [mitochondrial membrane] + 2.3148e-06 holo_prot_Q06405 [mitochondrial membrane] + 2.3148e-06 holo_prot_Q12165 [mitochondrial membrane] + 2.3148e-06 holo_prot_Q12233 [mitochondrial membrane] + 2.3148e-06 holo_prot_Q12349 [mitochondrial membrane] + pmet_r_0226 [mitochondrion] → ATP [mitochondrion] + H2O [mitochondrion] + 3 PMF [mitochondrion] | several | - | ATP8 [Q0080] and ATP6 [Q0085] and OLI1 [Q0130] and ATP1 [YBL099W] and ATP3 [YBR039W] and ATP16 [YDL004W] and ATP5 [YDR298C] and ATP17 [YDR377W] and ATP2 [YJR121W] and ATP7 [YKL016C] and ATP14 [YLR295C] and ATP18 [YML081C-A] and ATP4 [YPL078C] and ATP15 [YPL271W] and ATP20 [YPR020W] | -
ATP synthase (No3) | 2.3148e-05 holo_prot_P22135 [cytoplasm] + 2.3148e-05 holo_prot_P32453 [cytoplasm] + 2.3148e-05 holo_prot_Q3E7B6 [cytoplasm] + 6.9444e-06 holo_prot_P00830 [mitochondrial membrane] + 2.3148e-06 holo_prot_P00854 [mitochondrial membrane] + 2.3148e-06 holo_prot_P00856 [mitochondrial membrane] + 2.3148e-06 holo_prot_P05626 [mitochondrial membrane] + 6.9444e-06 holo_prot_P07251 [mitochondrial membrane] + 2.3148e-06 holo_prot_P09457 [mitochondrial membrane] + 2.3148e-05 holo_prot_P18496 [mitochondrial membrane] + 2.3148e-06 holo_prot_P21306 [mitochondrial membrane] + 2.3148e-06 holo_prot_P30902 [mitochondrial membrane] + 2.3148e-06 holo_prot_P38077 [mitochondrial membrane] + 2.3148e-05 holo_prot_P61829 [mitochondrial membrane] + 2.3148e-06 holo_prot_P81449 [mitochondrial membrane] + 2.3148e-06 holo_prot_P81450 [mitochondrial membrane] + 2.3148e-06 holo_prot_P81451 [mitochondrial membrane] + 2.3148e-06 holo_prot_Q06405 [mitochondrial membrane] + 2.3148e-06 holo_prot_Q12165 [mitochondrial membrane] + 2.3148e-06 holo_prot_Q12349 [mitochondrial membrane] + pmet_r_0226 [mitochondrion] → ATP [mitochondrion] + H2O [mitochondrion] + 3 PMF [mitochondrion] | several | - | ATP8 [Q0080] and ATP6 [Q0085] and OLI1 [Q0130] and ATP1 [YBL099W] and ATP3 [YBR039W] and ATP16 [YDL004W] and ATP5 [YDR298C] and TIM11 [YDR322C-A] and ATP17 [YDR377W] and ATP2 [YJR121W] and ATP7 [YKL016C] and ATP14 [YLR295C] and ATP18 [YML081C-A] and ATP4 [YPL078C] and ATP15 [YPL271W] and ATP12 [YJL180C] and ATP10 [YLR393W] and ATP11 [YNL315C] and ATP19 [YOL077W-A] and VMA9 [YCL005W-A] | -
holo_prot_P00890 translocation | 17.68 ATP [mitochondrion] + 17.68 H2O [mitochondrion] + 1.8 PMF [mitochondrial intermembrane space] + holo_prot_P00890 [cytoplasm] + 0.0047081 holo_prot_P40051 [mitochondrion] + 0.0047081 holo_prot_P10507 [mitochondrion] + 0.0047081 holo_prot_P11914 [mitochondrion] + 0.0119136 holo_prot_P0CS90 [mitochondrion] + 0.0238272 holo_prot_P38523 [mitochondrion] + 0.0119136 holo_prot_P42949 [mitochondrion] + 0.0119136 holo_prot_Q01852 [mitochondrion] + 0.0119136 holo_prot_Q07914 [mitochondrion] + 0.0119136 holo_prot_P32897 [mitochondrial membrane] + 0.0119136 holo_prot_P39515 [mitochondrial membrane] + 0.0119136 holo_prot_P53220 [mitochondrial membrane] + 0.0119136 holo_prot_Q02776 [mitochondrial membrane] + 0.00497222 holo_prot_P07213 [mitochondrial outer membrane] + 0.00994444 holo_prot_P23644 [mitochondrial outer membrane] + 0.00994444 holo_prot_P33448 [mitochondrial outer membrane] + 0.00497222 holo_prot_P35180 [mitochondrial outer membrane] + 0.00994444 holo_prot_P49334 [mitochondrial outer membrane] + 0.00994444 holo_prot_P53507 [mitochondrial outer membrane] + 0.00994444 holo_prot_P80967 [mitochondrial outer membrane] → 17.68 ADP [mitochondrion] + 17.68 H+ [mitochondrion] + 17.68 phosphate [mitochondrion] + 1.8 PMF [mitochondrion] + prot_presequence [mitochondrion] + holo_prot_P00890 [mitochondrion] | several | - | TOM5 [YPR133W-A] and TOM6 [YOR045W] and TOM7 [YNL070W] and TOM20 [YGR082W] and TOM22 [YNL131W] and TOM40 [YMR203W] and TOM70 [YNL121C] and TIM17 [YJL143W] and TIM21 [YGR033C] and TIM23 [YNR017W] and TIM50 [YPL063W] and TIM44 [YIL022W] and PAM16 [YJL104W] and PAM18 [YLR008C] and SSC1 [YJR045C] and MGE1 [YOR232W] and MAS1 [YLR163C] and MAS2 [YHR024C] and ICP55 [YER078C] and CIT1 [YNR001C] | -
holo_prot_P00927 translocation | 21.84 ATP [mitochondrion] + 21.84 H2O [mitochondrion] + 4.5 PMF [mitochondrial intermembrane space] + holo_prot_P00927 [cytoplasm] + 0.0047081 holo_prot_P10507 [mitochondrion] + 0.0047081 holo_prot_P11914 [mitochondrion] + 0.0119136 holo_prot_P0CS90 [mitochondrion] + 0.0238272 holo_prot_P38523 [mitochondrion] + 0.0119136 holo_prot_P42949 [mitochondrion] + 0.0119136 holo_prot_Q01852 [mitochondrion] + 0.0119136 holo_prot_Q07914 [mitochondrion] + 0.0119136 holo_prot_P32897 [mitochondrial membrane] + 0.0119136 holo_prot_P39515 [mitochondrial membrane] + 0.0119136 holo_prot_P53220 [mitochondrial membrane] + 0.0119136 holo_prot_Q02776 [mitochondrial membrane] + 0.00497222 holo_prot_P07213 [mitochondrial outer membrane] + 0.00994444 holo_prot_P23644 [mitochondrial outer membrane] + 0.00994444 holo_prot_P33448 [mitochondrial outer membrane] + 0.00497222 holo_prot_P35180 [mitochondrial outer membrane] + 0.00994444 holo_prot_P49334 [mitochondrial outer membrane] + 0.00994444 holo_prot_P53507 [mitochondrial outer membrane] + 0.00994444 holo_prot_P80967 [mitochondrial outer membrane] → 21.84 ADP [mitochondrion] + 21.84 H+ [mitochondrion] + 21.84 phosphate [mitochondrion] + 4.5 PMF [mitochondrion] + prot_presequence [mitochondrion] + holo_prot_P00927 [mitochondrion] | several | - | TOM5 [YPR133W-A] and TOM6 [YOR045W] and TOM7 [YNL070W] and TOM20 [YGR082W] and TOM22 [YNL131W] and TOM40 [YMR203W] and TOM70 [YNL121C] and TIM17 [YJL143W] and TIM21 [YGR033C] and TIM23 [YNR017W] and TIM50 [YPL063W] and TIM44 [YIL022W] and PAM16 [YJL104W] and PAM18 [YLR008C] and SSC1 [YJR045C] and MGE1 [YOR232W] and MAS1 [YLR163C] and MAS2 [YHR024C] and ILV1 [YER086W] | -
holo_prot_P04037 translocation | 5.2 ATP [mitochondrion] + 5.2 H2O [mitochondrion] + 0.9 PMF [mitochondrial intermembrane space] + holo_prot_P04037 [cytoplasm] + 0.0047081 holo_prot_P10507 [mitochondrion] + 0.0047081 holo_prot_P11914 [mitochondrion] + 0.0047081 holo_prot_P35999 [mitochondrion] + 0.0119136 holo_prot_P0CS90 [mitochondrion] + 0.0238272 holo_prot_P38523 [mitochondrion] + 0.0119136 holo_prot_P42949 [mitochondrion] + 0.0119136 holo_prot_Q01852 [mitochondrion] + 0.0119136 holo_prot_Q07914 [mitochondrion] + 0.0119136 holo_prot_P32897 [mitochondrial membrane] + 0.0119136 holo_prot_P39515 [mitochondrial membrane] + 0.0119136 holo_prot_P53220 [mitochondrial membrane] + 0.0119136 holo_prot_Q02776 [mitochondrial membrane] + 0.00497222 holo_prot_P07213 [mitochondrial outer membrane] + 0.00994444 holo_prot_P23644 [mitochondrial outer membrane] + 0.00994444 holo_prot_P33448 [mitochondrial outer membrane] + 0.00497222 holo_prot_P35180 [mitochondrial outer membrane] + 0.00994444 holo_prot_P49334 [mitochondrial outer membrane] + 0.00994444 holo_prot_P53507 [mitochondrial outer membrane] + 0.00994444 holo_prot_P80967 [mitochondrial outer membrane] → 5.2 ADP [mitochondrion] + 5.2 H+ [mitochondrion] + 5.2 phosphate [mitochondrion] + 0.9 PMF [mitochondrion] + prot_presequence [mitochondrion] + holo_prot_P04037 [mitochondrial membrane] | several | - | TOM5 [YPR133W-A] and TOM6 [YOR045W] and TOM7 [YNL070W] and TOM20 [YGR082W] and TOM22 [YNL131W] and TOM40 [YMR203W] and TOM70 [YNL121C] and TIM17 [YJL143W] and TIM21 [YGR033C] and TIM23 [YNR017W] and TIM50 [YPL063W] and TIM44 [YIL022W] and PAM16 [YJL104W] and PAM18 [YLR008C] and SSC1 [YJR045C] and MGE1 [YOR232W] and MAS1 [YLR163C] and MAS2 [YHR024C] and OCT1 [YKL134C] and COX4 [YGL187C] | -
holo_prot_P04039 translocation | 0.76 ATP [mitochondrion] + 0.76 H2O [mitochondrion] + 5.4 PMF [mitochondrial intermembrane space] + holo_prot_P04039 [cytoplasm] + 0.0047081 holo_prot_P10507 [mitochondrion] + 0.0047081 holo_prot_P11914 [mitochondrion] + 0.00994444 holo_prot_P39952 [mitochondrial membrane] + 0.0119136 holo_prot_P32897 [mitochondrial membrane] + 0.0119136 holo_prot_P39515 [mitochondrial membrane] + 0.0119136 holo_prot_P53220 [mitochondrial membrane] + 0.0119136 holo_prot_Q02776 [mitochondrial membrane] + 0.00497222 holo_prot_P07213 [mitochondrial outer membrane] + 0.00994444 holo_prot_P23644 [mitochondrial outer membrane] + 0.00994444 holo_prot_P33448 [mitochondrial outer membrane] + 0.00497222 holo_prot_P35180 [mitochondrial outer membrane] + 0.00994444 holo_prot_P49334 [mitochondrial outer membrane] + 0.00994444 holo_prot_P53507 [mitochondrial outer membrane] + 0.00994444 holo_prot_P80967 [mitochondrial outer membrane] → 0.76 ADP [mitochondrion] + 0.76 H+ [mitochondrion] + 0.76 phosphate [mitochondrion] + 5.4 PMF [mitochondrion] + prot_presequence [mitochondrion] + holo_prot_P04039 [mitochondrial membrane] | several | - | TOM5 [YPR133W-A] and TOM6 [YOR045W] and TOM7 [YNL070W] and TOM20 [YGR082W] and TOM22 [YNL131W] and TOM40 [YMR203W] and TOM70 [YNL121C] and TIM17 [YJL143W] and TIM21 [YGR033C] and TIM23 [YNR017W] and TIM50 [YPL063W] and TIM44 [YIL022W] and PAM16 [YJL104W] and PAM18 [YLR008C] and SSC1 [YJR045C] and MGE1 [YOR232W] and OXA1 [YER154W] and MAS1 [YLR163C] and MAS2 [YHR024C] and COX8 [YLR395C] | -
holo_prot_P04803 translocation | 14.56 ATP [mitochondrion] + 14.56 H2O [mitochondrion] + 7.2 PMF [mitochondrial intermembrane space] + holo_prot_P04803 [cytoplasm] + 0.0047081 holo_prot_P10507 [mitochondrion] + 0.0047081 holo_prot_P11914 [mitochondrion] + 0.0119136 holo_prot_P0CS90 [mitochondrion] + 0.0238272 holo_prot_P38523 [mitochondrion] + 0.0119136 holo_prot_P42949 [mitochondrion] + 0.0119136 holo_prot_Q01852 [mitochondrion] + 0.0119136 holo_prot_Q07914 [mitochondrion] + 0.0119136 holo_prot_P32897 [mitochondrial membrane] + 0.0119136 holo_prot_P39515 [mitochondrial membrane] + 0.0119136 holo_prot_P53220 [mitochondrial membrane] + 0.0119136 holo_prot_Q02776 [mitochondrial membrane] + 0.00497222 holo_prot_P07213 [mitochondrial outer membrane] + 0.00994444 holo_prot_P23644 [mitochondrial outer membrane] + 0.00994444 holo_prot_P33448 [mitochondrial outer membrane] + 0.00497222 holo_prot_P35180 [mitochondrial outer membrane] + 0.00994444 holo_prot_P49334 [mitochondrial outer membrane] + 0.00994444 holo_prot_P53507 [mitochondrial outer membrane] + 0.00994444 holo_prot_P80967 [mitochondrial outer membrane] → 14.56 ADP [mitochondrion] + 14.56 H+ [mitochondrion] + 14.56 phosphate [mitochondrion] + 7.2 PMF [mitochondrion] + prot_presequence [mitochondrion] + holo_prot_P04803 [mitochondrion] | several | - | TOM5 [YPR133W-A] and TOM6 [YOR045W] and TOM7 [YNL070W] and TOM20 [YGR082W] and TOM22 [YNL131W] and TOM40 [YMR203W] and TOM70 [YNL121C] and TIM17 [YJL143W] and TIM21 [YGR033C] and TIM23 [YNR017W] and TIM50 [YPL063W] and TIM44 [YIL022W] and PAM16 [YJL104W] and PAM18 [YLR008C] and SSC1 [YJR045C] and MGE1 [YOR232W] and MAS1 [YLR163C] and MAS2 [YHR024C] and MSW1 [YDR268W] | -
holo_prot_P05626 translocation | 4.5 PMF [mitochondrial intermembrane space] + holo_prot_P05626 [cytoplasm] + 0.0047081 holo_prot_P10507 [mitochondrion] + 0.0047081 holo_prot_P11914 [mitochondrion] + 0.0047081 holo_prot_P35999 [mitochondrion] + 0.0119136 holo_prot_P32897 [mitochondrial membrane] + 0.0119136 holo_prot_P39515 [mitochondrial membrane] + 0.0119136 holo_prot_P53220 [mitochondrial membrane] + 0.0119136 holo_prot_Q02776 [mitochondrial membrane] + 0.00497222 holo_prot_P07213 [mitochondrial outer membrane] + 0.00994444 holo_prot_P23644 [mitochondrial outer membrane] + 0.00994444 holo_prot_P33448 [mitochondrial outer membrane] + 0.00497222 holo_prot_P35180 [mitochondrial outer membrane] + 0.00994444 holo_prot_P49334 [mitochondrial outer membrane] + 0.00994444 holo_prot_P53507 [mitochondrial outer membrane] + 0.00994444 holo_prot_P80967 [mitochondrial outer membrane] → 4.5 PMF [mitochondrion] + prot_presequence [mitochondrion] + holo_prot_P05626 [mitochondrial membrane] | several | - | TOM5 [YPR133W-A] and TOM6 [YOR045W] and TOM7 [YNL070W] and TOM20 [YGR082W] and TOM22 [YNL131W] and TOM40 [YMR203W] and TOM70 [YNL121C] and TIM17 [YJL143W] and TIM21 [YGR033C] and TIM23 [YNR017W] and TIM50 [YPL063W] and MAS1 [YLR163C] and MAS2 [YHR024C] and OCT1 [YKL134C] and ATP4 [YPL078C] | -
holo_prot_P06168 translocation | 14.92 ATP [mitochondrion] + 14.92 H2O [mitochondrion] + 7.2 PMF [mitochondrial intermembrane space] + holo_prot_P06168 [cytoplasm] + 0.0047081 holo_prot_P40051 [mitochondrion] + 0.0047081 holo_prot_P10507 [mitochondrion] + 0.0047081 holo_prot_P11914 [mitochondrion] + 0.0119136 holo_prot_P0CS90 [mitochondrion] + 0.0238272 holo_prot_P38523 [mitochondrion] + 0.0119136 holo_prot_P42949 [mitochondrion] + 0.0119136 holo_prot_Q01852 [mitochondrion] + 0.0119136 holo_prot_Q07914 [mitochondrion] + 0.0119136 holo_prot_P32897 [mitochondrial membrane] + 0.0119136 holo_prot_P39515 [mitochondrial membrane] + 0.0119136 holo_prot_P53220 [mitochondrial membrane] + 0.0119136 holo_prot_Q02776 [mitochondrial membrane] + 0.00497222 holo_prot_P07213 [mitochondrial outer membrane] + 0.00994444 holo_prot_P23644 [mitochondrial outer membrane] + 0.00994444 holo_prot_P33448 [mitochondrial outer membrane] + 0.00497222 holo_prot_P35180 [mitochondrial outer membrane] + 0.00994444 holo_prot_P49334 [mitochondrial outer membrane] + 0.00994444 holo_prot_P53507 [mitochondrial outer membrane] + 0.00994444 holo_prot_P80967 [mitochondrial outer membrane] → 14.92 ADP [mitochondrion] + 14.92 H+ [mitochondrion] + 14.92 phosphate [mitochondrion] + 7.2 PMF [mitochondrion] + prot_presequence [mitochondrion] + holo_prot_P06168 [mitochondrion] | several | - | TOM5 [YPR133W-A] and TOM6 [YOR045W] and TOM7 [YNL070W] and TOM20 [YGR082W] and TOM22 [YNL131W] and TOM40 [YMR203W] and TOM70 [YNL121C] and TIM17 [YJL143W] and TIM21 [YGR033C] and TIM23 [YNR017W] and TIM50 [YPL063W] and TIM44 [YIL022W] and PAM16 [YJL104W] and PAM18 [YLR008C] and SSC1 [YJR045C] and MGE1 [YOR232W] and MAS1 [YLR163C] and MAS2 [YHR024C] and ICP55 [YER078C] and ILV5 [YLR355C] | -
holo_prot_P06208 translocation | 24.08 ATP [mitochondrion] + 24.08 H2O [mitochondrion] + 9.9 PMF [mitochondrial intermembrane space] + holo_prot_P06208 [cytoplasm] + 0.0047081 holo_prot_P10507 [mitochondrion] + 0.0047081 holo_prot_P11914 [mitochondrion] + 0.0119136 holo_prot_P0CS90 [mitochondrion] + 0.0238272 holo_prot_P38523 [mitochondrion] + 0.0119136 holo_prot_P42949 [mitochondrion] + 0.0119136 holo_prot_Q01852 [mitochondrion] + 0.0119136 holo_prot_Q07914 [mitochondrion] + 0.0119136 holo_prot_P32897 [mitochondrial membrane] + 0.0119136 holo_prot_P39515 [mitochondrial membrane] + 0.0119136 holo_prot_P53220 [mitochondrial membrane] + 0.0119136 holo_prot_Q02776 [mitochondrial membrane] + 0.00497222 holo_prot_P07213 [mitochondrial outer membrane] + 0.00994444 holo_prot_P23644 [mitochondrial outer membrane] + 0.00994444 holo_prot_P33448 [mitochondrial outer membrane] + 0.00497222 holo_prot_P35180 [mitochondrial outer membrane] + 0.00994444 holo_prot_P49334 [mitochondrial outer membrane] + 0.00994444 holo_prot_P53507 [mitochondrial outer membrane] + 0.00994444 holo_prot_P80967 [mitochondrial outer membrane] → 24.08 ADP [mitochondrion] + 24.08 H+ [mitochondrion] + 24.08 phosphate [mitochondrion] + 9.9 PMF [mitochondrion] + prot_presequence [mitochondrion] + holo_prot_P06208 [mitochondrion] | several | - | TOM5 [YPR133W-A] and TOM6 [YOR045W] and TOM7 [YNL070W] and TOM20 [YGR082W] and TOM22 [YNL131W] and TOM40 [YMR203W] and TOM70 [YNL121C] and TIM17 [YJL143W] and TIM21 [YGR033C] and TIM23 [YNR017W] and TIM50 [YPL063W] and TIM44 [YIL022W] and PAM16 [YJL104W] and PAM18 [YLR008C] and SSC1 [YJR045C] and MGE1 [YOR232W] and MAS1 [YLR163C] and MAS2 [YHR024C] and LEU4 [YNL104C] | -
apo_prot_P07143 translocation | 2.7 PMF [mitochondrial intermembrane space] + apo_prot_P07143 [cytoplasm] + 0.0047081 holo_prot_P40051 [mitochondrion] + 0.0047081 holo_prot_P10507 [mitochondrion] + 0.0047081 holo_prot_P11914 [mitochondrion] + 0.0119136 holo_prot_P32897 [mitochondrial membrane] + 0.0119136 holo_prot_P39515 [mitochondrial membrane] + 0.0119136 holo_prot_P53220 [mitochondrial membrane] + 0.0119136 holo_prot_Q02776 [mitochondrial membrane] + 0.00497222 holo_prot_P07213 [mitochondrial outer membrane] + 0.00994444 holo_prot_P23644 [mitochondrial outer membrane] + 0.00994444 holo_prot_P33448 [mitochondrial outer membrane] + 0.00497222 holo_prot_P35180 [mitochondrial outer membrane] + 0.00994444 holo_prot_P49334 [mitochondrial outer membrane] + 0.00994444 holo_prot_P53507 [mitochondrial outer membrane] + 0.00994444 holo_prot_P80967 [mitochondrial outer membrane] → 2.7 PMF [mitochondrion] + apo_prot_P07143 [mitochondrial membrane] + prot_presequence [mitochondrion] | several | - | TOM5 [YPR133W-A] and TOM6 [YOR045W] and TOM7 [YNL070W] and TOM20 [YGR082W] and TOM22 [YNL131W] and TOM40 [YMR203W] and TOM70 [YNL121C] and TIM17 [YJL143W] and TIM21 [YGR033C] and TIM23 [YNR017W] and TIM50 [YPL063W] and MAS1 [YLR163C] and MAS2 [YHR024C] and ICP55 [YER078C] and CYT1 [YOR065W] | -
prot_P07143_modification_mm | heme a [mitochondrion] + apo_prot_P07143 [mitochondrial membrane] + 4.14594e-08 holo_prot_P38909 [mitochondrial membrane] + 4.14594e-08 holo_prot_Q00873 [mitochondrial membrane] → holo_prot_P07143 [mitochondrial membrane] | several | - | CYT2 [YKL087C] and CYC2 [YOR037W] | -
holo_prot_P07236 translocation | 17.4 ATP [mitochondrion] + 17.4 H2O [mitochondrion] + 4.5 PMF [mitochondrial intermembrane space] + holo_prot_P07236 [cytoplasm] + 0.0047081 holo_prot_P10507 [mitochondrion] + 0.0047081 holo_prot_P11914 [mitochondrion] + 0.0047081 holo_prot_P35999 [mitochondrion] + 0.0119136 holo_prot_P0CS90 [mitochondrion] + 0.0238272 holo_prot_P38523 [mitochondrion] + 0.0119136 holo_prot_P42949 [mitochondrion] + 0.0119136 holo_prot_Q01852 [mitochondrion] + 0.0119136 holo_prot_Q07914 [mitochondrion] + 0.0119136 holo_prot_P32897 [mitochondrial membrane] + 0.0119136 holo_prot_P39515 [mitochondrial membrane] + 0.0119136 holo_prot_P53220 [mitochondrial membrane] + 0.0119136 holo_prot_Q02776 [mitochondrial membrane] + 0.00497222 holo_prot_P07213 [mitochondrial outer membrane] + 0.00994444 holo_prot_P23644 [mitochondrial outer membrane] + 0.00994444 holo_prot_P33448 [mitochondrial outer membrane] + 0.00497222 holo_prot_P35180 [mitochondrial outer membrane] + 0.00994444 holo_prot_P49334 [mitochondrial outer membrane] + 0.00994444 holo_prot_P53507 [mitochondrial outer membrane] + 0.00994444 holo_prot_P80967 [mitochondrial outer membrane] → 17.4 ADP [mitochondrion] + 17.4 H+ [mitochondrion] + 17.4 phosphate [mitochondrion] + 4.5 PMF [mitochondrion] + prot_presequence [mitochondrion] + holo_prot_P07236 [mitochondrion] | several | - | TOM5 [YPR133W-A] and TOM6 [YOR045W] and TOM7 [YNL070W] and TOM20 [YGR082W] and TOM22 [YNL131W] and TOM40 [YMR203W] and TOM70 [YNL121C] and TIM17 [YJL143W] and TIM21 [YGR033C] and TIM23 [YNR017W] and TIM50 [YPL063W] and TIM44 [YIL022W] and PAM16 [YJL104W] and PAM18 [YLR008C] and SSC1 [YJR045C] and MGE1 [YOR232W] and MAS1 [YLR163C] and MAS2 [YHR024C] and OCT1 [YKL134C] and MST1 [YKL194C] | -